Pentose and glucuronate interconversion in Facklamia miroungae

Class: Carbohydrate metabolism. Proteins placed by automatic annotation (unreviewed entries).

Member: mannonate dehydratase (EC 4.2.1.8). Genes: uxuA (SAMN05421791_10958, A0A1G7UE60)
  D-mannonate = 2-dehydro-3-deoxy-D-gluconate + H2O [RHEA:20097]
